Photosynthesis > photophosphorylation > chlororespiration > NADH dehydrogenase-like (NDH) complex > assembly and maintenance > Cpn60 chaperonin heterodimer > subunit beta
Micromonas commoda, MapMan bin assignment (PLAZA 5.0)

Identifier: 1.1.8.1.6.2.2
Parent bin: Photosynthesis > photophosphorylation > chlororespiration > NADH dehydrogenase-like (NDH) complex > assembly and maintenance > Cpn60 chaperonin heterodimer

Genes assigned to this bin (1):
- MCO11G384
